KDO(2)-lipid A biosynthesis in Pseudomonas rhizosphaerae

Class: Glycolipid biosynthesis. Proteins placed by automatic annotation (unreviewed entries).

Sub-pathway: KDO(2)-lipid A from CMP-3-deoxy-D-manno-octulosonate and lipid IV(A)
Step 3 of 4: Kdo2-lipid IVA acyltransferase (EC 2.3.1.241). Genes: lpxL (LT40_04860, A0A089YSV8)
  an alpha-Kdo-(2->4)-alpha-Kdo-(2->6)-lipid IVA + a fatty acyl-[ACP] = an alpha-Kdo-(2->4)-alpha-Kdo-(2->6)-(acyl)-lipid IVA + holo-[ACP] [RHEA:69396]

Not placed at a step:
Other members. Genes: acpP (LT40_00720, A0A089YQN6)
